One subsystem of Path2Models BMID000000140753, a genome-scale metabolic model of Aspergillus flavus (strain ATCC 200026 / FGSC A1120 / NRRL 3357 / JCM 12722 / SRRC 167): 4 reactions and 1 gene.
The model assigns no subsystems; reactions are grouped by the KEGG pathway of their KEGG reaction, so a group may be only a fragment of its pathway. Arrows are two-way because the pipeline did not curate directions.

1. Estradiol-17beta:NAD+ 17-oxidoreductase, EC 1.1.1.51, 1.1.1.62
   H(+) + NADH(2-) + estrone <-> 17beta-estradiol + NAD(+)  (intracellular)
   Genes: AFLA_134430
   KEGG R02352

2. Estradiol-17beta:NADP+ 17-oxidoreductase, EC 1.1.1.51, 1.1.1.62
   H(+) + estrone + NADPH <-> 17beta-estradiol + NADP(+)  (intracellular)
   Genes: AFLA_134430
   KEGG R02353

3. Estriol:NADP+ 17-oxidoreductase, EC 1.1.1.62
   H(+) + 16alpha-hydroxyestrone + NADPH <-> estriol + NADP(+)  (intracellular)
   Genes: AFLA_134430
   KEGG R04682

4. Estriol:NAD+ 17-oxidoreductase, EC 1.1.1.62
   H(+) + NADH(2-) + 16alpha-hydroxyestrone <-> estriol + NAD(+)  (intracellular)
   Genes: AFLA_134430
   KEGG R04681

Subsystem: Steroid hormone biosynthesis